Organism: Pediococcus pentosaceus ATCC 25745. Proteins placed by automatic annotation (unreviewed entries).

Sub-pathway: nicotinate D-ribonucleotide from nicotinate
Step 1 of 1: nicotinate phosphoribosyltransferase (EC 6.3.4.21). Genes: PEPE_1525 (Q03E17)
  5-phospho-alpha-D-ribose 1-diphosphate + nicotinate + ATP + H2O = nicotinate beta-D-ribonucleotide + ADP + phosphate + diphosphate [RHEA:36163]

Sub-pathway: deamido-NAD(+) from nicotinate D-ribonucleotide
Step 1 of 1: nicotinate-nucleotide adenylyltransferase (EC 2.7.7.18). Genes: nadD (PEPE_0706, Q03GA5)
  nicotinate beta-D-ribonucleotide + ATP + H(+) = deamido-NAD(+) + diphosphate [RHEA:22860]

Sub-pathway: NAD(+) from deamido-NAD(+) (ammonia route)
Step 1 of 1: NAD(+) synthase (EC 6.3.1.5). Genes: nadE (PEPE_1524, Q03E18)
  deamido-NAD(+) + NH4(+) + ATP = AMP + diphosphate + NAD(+) + H(+) [RHEA:21188]

Pathway: NAD(+) biosynthesis (cofactor biosynthesis) in Pediococcus pentosaceus ATCC 25745.
